Organism: Kocuria rosea subsp. polaris. Proteins placed by automatic annotation (unreviewed entries).

Sub-pathway: D-glyceraldehyde 3-phosphate and acetaldehyde from 2-deoxy-alpha-D-ribose 1-phosphate
Step 2 of 2: deoxyribose-phosphate aldolase (EC 4.1.2.4). Genes: deoC (GY22_09285, A0A0A6VTA3)
  2-deoxy-D-ribose 5-phosphate = D-glyceraldehyde 3-phosphate + acetaldehyde [RHEA:12821]

Pathway: 2-deoxy-D-ribose 1-phosphate degradation (carbohydrate degradation) in Kocuria rosea subsp. polaris.
